A KEGG organism pathway
Organism: Panthera leo (lion) (Eukaryotes > Animals > Mammals > Carnivora)
Derived from the reference map by orthology, which does not show that the pathway is active here.

[Reactions]
  (Glc)3 (GlcNAc)2 (Man)9 (PP-Dol)1 + Protein asparagine => Dolichyl diphosphate + (Glc)3 (GlcNAc)2 (Man)9 (Asn)1. Protein asparagine + G00008 <=> Dolichyl diphosphate + G00009 (R05976, EC 2.4.99.18). Catalysed by dolichyl-diphosphooligosaccharide---protein glycosyltransferase subunit 4: OST4 (122216519); dolichyl-diphosphooligosaccharide---protein glycosyltransferase: STT3B (122198698), STT3A (122200121); dolichyl-diphosphooligosaccharide---protein glycosyltransferase subunit 1 (ribophorin I): RPN1 (122204724); dolichyl-diphosphooligosaccharide---protein glycosyltransferase subunit 2 (ribophorin II): RPN2 (122215576); dolichyl-diphosphooligosaccharide---protein glycosyltransferase subunit DAD1/OST2: 122205109, DAD1 (122222316); dolichyl-diphosphooligosaccharide---protein glycosyltransferase subunit DDOST/WBP1: DDOST (122226269); dolichyl-diphosphooligosaccharide---protein glycosyltransferase subunit MAGT1/TUSC3: TUSC3 (122218340); oligosaccharyltransferase complex subunit OSTC: 122211451, OSTC (122217964); transmembrane protein 258: TMEM258 (122200666); dolichyl-diphosphooligosaccharide--protein glycosyltransferase subunit KCP2: KRTCAP2 (122212328).
  (GlcNAc)2 (Man)8 (Asn)1 => (GlcNAc)2 (Man)5 (Asn)1. G10694 + 3 H2O <=> G00012 + 3 D-Mannose (R12479, EC 3.2.1.113). Catalysed by mannosyl-oligosaccharide alpha-1,2-mannosidase: MAN1A1 (122220340), MAN1C1 (122228313), MAN1A2 (122228533).
  (GlcNAc)2 (Man)5 (Asn)1 => (GlcNAc)3 (Man)5 (Asn)1. UDP-N-acetyl-D-glucosamine + G00012 <=> UDP + G00013 (R05983, EC 2.4.1.101). Catalysed by alpha-1,3-mannosyl-glycoprotein beta-1,2-N-acetylglucosaminyltransferase: MGAT1 (122215940).
  (GlcNAc)3 (Man)5 (Asn)1 => (GlcNAc)3 (Man)3 (Asn)1. G00013 + 2 H2O <=> G00014 + 2 alpha-D-Mannose (R05984, EC 3.2.1.114). Catalysed by alpha-mannosidase II: MAN2A2 (122221592), MAN2A1 (122223858).
  (GlcNAc)3 (Man)3 (Asn)1 => (GlcNAc)4 (Man)3 (Asn)1. UDP-N-acetyl-D-glucosamine + G00014 <=> UDP + G00015 (R05985, EC 2.4.1.143). Catalysed by alpha-1,6-mannosyl-glycoprotein beta-1,2-N-acetylglucosaminyltransferase: MGAT2 (122222525).
  (GlcNAc)4 (Man)3 (Asn)1 => Core fucose. GDP-L-fucose + G00015 <=> GDP + Core fucose (R05988, EC 2.4.1.68). Catalysed by glycoprotein 6-alpha-L-fucosyltransferase: FUT8 (122222837).
  Core fucose => (Gal)2 (GlcNAc)4 (LFuc)1 (Man)3 (Asn)1. 2 UDP-D-galactose + Core fucose <=> 2 UDP + G00017 (R05989, EC 2.4.1.38). Catalysed by beta-1,4-galactosyltransferase 1: B4GALT1 (122205535); beta-1,4-galactosyltransferase 2: B4GALT2 (122227913); beta-1,4-galactosyltransferase 3: B4GALT3 (122211916).
  (GlcNAc)3 (Man)3 (Asn)1 => (GlcNAc)3 (LFuc)1 (Man)3 (Asn)1. GDP-L-fucose + G00014 <=> GDP + G10770 (R09319, EC 2.4.1.68). Catalysed by glycoprotein 6-alpha-L-fucosyltransferase: FUT8.
  (Gal)1 (GlcNAc)3 (LFuc)1 (Man)3 (Asn)1 => (Gal)1 (GlcNAc)2 (LFuc)1 (Man)3 (Asn)1. G13057 + H2O <=> N-Acetyl-D-glucosamine + G13058 (R09323, EC 3.2.1.52). Catalysed by hexosaminidase: HEXD (122206441).
  UDP-N-acetyl-D-glucosamine + N-Acetyl-D-glucosaminyldiphosphodolichol <=> UDP + N,N'-Chitobiosyldiphosphodolichol (R05970, EC 2.4.1.141). Catalysed by beta-1,4-N-acetylglucosaminyltransferase: ALG14 (122228085).
  GDP-D-mannose + N,N'-Chitobiosyldiphosphodolichol <=> GDP + G00003 (R05972, EC 2.4.1.142). Catalysed by beta-1,4-mannosyltransferase: ALG1 (122210142).
  GDP-D-mannose + G00003 <=> GDP + G00004 (R05973, EC 2.4.1.132). Catalysed by alpha-1,3/alpha-1,6-mannosyltransferase: ALG2 (122205178).
  UDP-N-acetyl-D-glucosamine + G00015 <=> UDP + G00020 (R05987, EC 2.4.1.145). Catalysed by alpha-1,3-mannosylglycoprotein beta-1,4-N-acetylglucosaminyltransferase A/B: MGAT4A (122215960), MGAT4B (122216160), MGAT4D (122217838).
  G00005 + GDP-D-mannose <=> G10526 + GDP (R06127, EC 2.4.1.131). Catalysed by alpha-1,2-mannosyltransferase: ALG11 (122201767).
  G10526 + GDP-D-mannose <=> G00006 + GDP (R06128, EC 2.4.1.131). Catalysed by alpha-1,2-mannosyltransferase: ALG11.
  GDP-D-mannose + G00004 <=> GDP + G00005 (R06238, EC 2.4.1.257). Catalysed by alpha-1,3/alpha-1,6-mannosyltransferase: ALG2.
  Dolichyl phosphate D-mannose + G00006 <=> Dolichyl phosphate + G10595 (R06258, EC 2.4.1.258). Catalysed by alpha-1,3-mannosyltransferase: ALG3 (122230289).
  Dolichyl phosphate D-mannose + G10596 <=> Dolichyl phosphate + G10597 (R06260, EC 2.4.1.260). Catalysed by alpha-1,6-mannosyltransferase: ALG12 (122225276).
  Dolichyl phosphate D-mannose + G10597 <=> Dolichyl phosphate + G00007 (R06261, EC 2.4.1.261). Catalysed by alpha-1,2-mannosyltransferase: ALG9 (122201460).

[Interactions and regulation (reference wiring, genes placed by orthology)]
  MAN1A1/MAN1C1/MAN1A2 is linked to MGAT1 (relation type not given).
  MGAT1 is linked to MAN2A2/MAN2A1 (relation type not given).
  MAN2A2/MAN2A1 is linked to MGAT2 (relation type not given).

[Other genes on the map]
  ST3GAL3 (122227003): N-acetyllactosaminide alpha-2,3-sialyltransferase (sialyltransferase 6) [K00781; EC 2.4.3.6]
  B4GALNT3 (122225326): beta-1,4-N-acetylgalactosaminyltransferase 3 [K09656; EC 2.4.1.244]
  B4GALNT4 (122199704): beta-1,4-N-acetylgalactosaminyltransferase 4 [K09657; EC 2.4.1.244]
  CHST8 (122208611): carbohydrate 4-sulfotransferase 8 [K09672; EC 2.8.2.-]
  CHST9 (122203115): carbohydrate 4-sulfotransferase 9 [K09673; EC 2.8.2.-]
  HEXA (122221829): hexosaminidase [K12373; EC 3.2.1.52]
  HEXB (122230172): hexosaminidase [K12373; EC 3.2.1.52]
  MGAT4C (122224883): alpha-1,3-mannosylglycoprotein beta-1,4-N-acetylglucosaminyltransferase C [K13748; EC 2.4.1.201, 2.4.1.145]

Name of this pathway: Various types of N-glycan biosynthesis - Panthera leo (lion)
KEGG pathway plez00513
Class: Metabolism > Glycan biosynthesis and metabolism

[Modules complete in this genome]
  N-glycosylation by oligosaccharyltransferase (M00072)
